# Chromatin organisation > nucleosome remodeling > SWI/SNF chromatin remodeling complexes

Organism: Asparagus officinalis
Source: MapMan bin assignment (PLAZA 5.0)

Chromatin organisation > nucleosome remodeling > SWI/SNF chromatin remodeling complexes > core modules (12):
evm.TU.AsparagusV1_01.197.V1.1, evm.TU.AsparagusV1_02.454.V1.1, evm.TU.AsparagusV1_04.1866.V1.1, evm.TU.AsparagusV1_05.1228.V1.1, evm.TU.AsparagusV1_05.246.V1.1, evm.TU.AsparagusV1_06.1513.V1.1, evm.TU.AsparagusV1_06.540.V1.1, evm.TU.AsparagusV1_07.525.V1.1, evm.TU.AsparagusV1_08.837.V1.1, evm.TU.AsparagusV1_09.1409.V1.1, evm.TU.AsparagusV1_09.693.V1.1, evm.TU.AsparagusV1_10.1415.V1.1

Chromatin organisation > nucleosome remodeling > SWI/SNF chromatin remodeling complexes > BAF-type modules (6):
- evm.TU.AsparagusV1_01.1052.V1.1
- evm.TU.AsparagusV1_01.1892.V1.1
- evm.TU.AsparagusV1_03.1176.V1.1
- evm.TU.AsparagusV1_04.1385.V1.1
- evm.TU.AsparagusV1_04.1499.V1.1
- evm.TU.AsparagusV1_09.714.V1.1

Chromatin organisation > nucleosome remodeling > SWI/SNF chromatin remodeling complexes > plant-specific components (10):
evm.TU.AsparagusV1_01.2203.V1.1, evm.TU.AsparagusV1_03.1166.V1.1, evm.TU.AsparagusV1_04.166.V1.1, evm.TU.AsparagusV1_04.3319.V1.1, evm.TU.AsparagusV1_07.1976.V1.1, evm.TU.AsparagusV1_07.2912.V1.1, evm.TU.AsparagusV1_08.1709.V1.1, evm.TU.AsparagusV1_08.1794.V1.1, evm.TU.AsparagusV1_08.959.V1.1, evm.TU.AsparagusV1_10.788.V1.1

Identifier: 12.4.1
Parent bin: Chromatin organisation > nucleosome remodeling
Child terms with annotated genes: Chromatin organisation > nucleosome remodeling > SWI/SNF chromatin remodeling complexes > core modules (12); Chromatin organisation > nucleosome remodeling > SWI/SNF chromatin remodeling complexes > BAF-type modules (6); Chromatin organisation > nucleosome remodeling > SWI/SNF chromatin remodeling complexes > plant-specific components (10)
